Model Exported from COBRA Toolbox (emilpaulitz/PCM): MetaCyc:L-glutamate degradation IV
Organism: Adiantum capillus-veneris
3 reactions and 12 genes.

- H2O, water + NAD+ + Succinate semialdehyde => NADH + H+, proton + Succinate in the chloroplast. succinate-semialdehyde:NAD+ oxidoreductase (EC 1.2.1.16, 1.2.1.24), encoded by Potri.016G102000 or Potri.010G174000 or Potri.008G081900. Evidence and GPR from Uniprot or BRENDA
- alpha-Ketoglutarate, 2-Oxoglutarate + H+, proton + 4-Aminobutanoate <=> Glutamate + Succinate semialdehyde in the chloroplast. 4-aminobutanoate:2-oxoglutarate aminotransferase (EC 2.6.1.19), encoded by Potri.016G018500 or Potri.006G020900. Evidence and GPR from Uniprot or BRENDA
- Glutamate + H+, proton => CO2, carbon dioxide + 4-Aminobutanoate in the chloroplast. L-glutamate 1-carboxy-lyase (4-aminobutanoate-forming) (EC 4.1.1.15), encoded by Potri.T059300 or Potri.010G100500 or Potri.T059200 or Potri.008G141100 or Potri.004G075300 or Potri.004G075200 or Potri.012G039000. Evidence and GPR from Uniprot or BRENDA